Caprolactam degradation - Candidatus Andeanibacterium colombiense
KEGG pathway acob00930
Organism: Candidatus Andeanibacterium colombiense (Prokaryotes > Bacteria > Alphaproteobacteria > Andeanibacterium)
Projected from a reference pathway through KEGG orthologs, so not all of it need apply to this organism.
Class: Metabolism > Xenobiotics biodegradation and metabolism

Reactions
- epsilon-Caprolactone => 6-Hydroxyhexanoic acid. epsilon-Caprolactone + H2O <=> 6-Hydroxyhexanoic acid (R03751, EC 3.1.1.17). Catalysed by gluconolactonase: P0Y56_04750, P0Y56_15100, P0Y56_15110.
- 5-Carboxy-2-pentenoyl-CoA => (3S)-3-Hydroxyadipyl-CoA. 5-Carboxy-2-pentenoyl-CoA + H2O <=> (3S)-3-Hydroxyadipyl-CoA (R06942, EC 4.2.1.17). Catalysed by enoyl-CoA hydratase: P0Y56_06805.
